Anaplerotic Reactions in Sphingobium baderi DE 13
Subsystem of EMBL GEMs Sphingobium baderi DE 13, a genome-scale metabolic model of Sphingobium baderi DE 13. It holds 7 reactions and 11 genes.
The model file names no subsystems; reactions are grouped by the subsystem or pathway that their identifiers have in BiGG, VMH, KEGG or MetaCyc, so a group may be only a fragment of its pathway.

1. Isocitrate lyase (ICL), EC 4.1.3.1
   Isocitrate → Glyoxylate + Succinate  (cytosol)
   Genes: WP_062067470.1

2. Malate synthase (MALS), EC 2.3.3.9
   Acetyl-CoA + Glyoxylate + H2O → CoA + H+ + L-Malate  (cytosol)
   Genes: WP_062065487.1

3. Malic enzyme (NADP) (ME2), EC 1.1.1.40
   L-Malate + NADP+ → CO2 + NADPH + Pyruvate  (cytosol)
   Genes: WP_062062223.1 or WP_062065481.1

4. Inorganic diphosphatase (PPA), EC 3.6.1.1
   H2O + Diphosphate → H+ + 2 Phosphate  (cytosol)
   Genes: WP_062061222.1 or WP_062062397.1 or WP_062065737.1 or WP_062066789.1

5. Inorganic triphosphatase (PPA2), EC 3.6.1.25
   H2O + Inorganic triphosphate → H+ + Phosphate + Diphosphate  (cytosol)
   Genes: WP_062061222.1 or WP_062066789.1

6. Phosphoenolpyruvate carboxylase (PPC), EC 4.1.1.31
   CO2 + H2O + Phosphoenolpyruvate → H+ + Oxaloacetate + Phosphate  (cytosol)
   Genes: WP_062068446.1

7. Phosphoenolpyruvate carboxykinase (PPCK), EC 4.1.1.49
   ATP + Oxaloacetate → ADP + CO2 + Phosphoenolpyruvate  (cytosol)
   Genes: WP_037446505.1 or WP_062063115.1